L-homocysteine biosynthesis in Ancylobacter rudongensis

Class: Amino-acid biosynthesis. Proteins placed by automatic annotation (unreviewed entries).

Sub-pathway: L-homocysteine from S-adenosyl-L-homocysteine
Step 1 of 1: adenosylhomocysteinase (EC 3.13.2.1). Genes: ahcY (SAMN05660859_2061, A0A1G4RZJ8)
  S-adenosyl-L-homocysteine + H2O = L-homocysteine + adenosine [RHEA:21708]
